Organism: Erythrobacter longus. Proteins placed by automatic annotation (unreviewed entries).

Other members. Genes: EH31_10480 (A0A074MAS2)

Pathway: methylamine degradation (one-carbon metabolism) in Erythrobacter longus.
